LOC104243107 targets
Nicotiana sylvestris, PlantRegMap

Genes with the motif in their promoter (218):
LOC104210020, LOC104210024, LOC104210041, LOC104210359, LOC104211433, LOC104211787, LOC104211808, LOC104211836, LOC104212052, LOC104212075, LOC104212148, LOC104212537, LOC104212990, LOC104213201, LOC104213210, LOC104213968, LOC104214064, LOC104214736, LOC104214871, LOC104215145, LOC104215234, LOC104215356, LOC104215666, LOC104215791, LOC104216109,
LOC104216149, LOC104216413, LOC104216574, LOC104216761, LOC104216929, LOC104216993, LOC104217159, LOC104217198, LOC104217304, LOC104217751, LOC104217845, LOC104217887, LOC104217938, LOC104218043, LOC104218112, LOC104218248, LOC104218252, LOC104218409, LOC104218415, LOC104218432, LOC104218669, LOC104219114, LOC104219689, LOC104219694, LOC104219970,
LOC104219984, LOC104220199, LOC104220373, LOC104220374, LOC104220782, LOC104220783, LOC104220804, LOC104221428, LOC104221455, LOC104221521, LOC104221536, LOC104221852, LOC104221997, LOC104222126, LOC104222221, LOC104222419, LOC104222655, LOC104222753, LOC104222824, LOC104222972, LOC104223426, LOC104224088, LOC104224089, LOC104224102, LOC104224428,
LOC104224567, LOC104224613, LOC104224715, LOC104224973, LOC104225101, LOC104225318, LOC104225856, LOC104226154, LOC104226348, LOC104226385, LOC104227038, LOC104227271, LOC104227900, LOC104228281, LOC104228383, LOC104228414, LOC104228559, LOC104228850, LOC104229156, LOC104229169, LOC104229529, LOC104229600, LOC104229880, LOC104230052, LOC104230305,
LOC104230545, LOC104230556, LOC104230745, LOC104230986, LOC104231005, LOC104231269, LOC104231473, LOC104231803, LOC104231944, LOC104231950, LOC104232187, LOC104232625, LOC104232782, LOC104233022, LOC104233171, LOC104233414, LOC104233770, LOC104234008, LOC104234015, LOC104234406, LOC104234571, LOC104234606, LOC104234614, LOC104234637, LOC104234886,
LOC104235049, LOC104235186, LOC104235237, LOC104235242, LOC104235313, LOC104235348, LOC104235392, LOC104235619, LOC104235634, LOC104235641, LOC104235891, LOC104236103, LOC104236379, LOC104236638, LOC104236675, LOC104236717, LOC104236799, LOC104237022, LOC104237276, LOC104237714, LOC104237865, LOC104237931, LOC104238167, LOC104238590, LOC104238647,
LOC104238761, LOC104238889, LOC104239001, LOC104239036, LOC104239207, LOC104239288, LOC104239481, LOC104239562, LOC104240253, LOC104240264, LOC104241012, LOC104241163, LOC104241227, LOC104241235, LOC104241287, LOC104241503, LOC104241963, LOC104242057, LOC104242226, LOC104242802, LOC104243036, LOC104243379, LOC104243567, LOC104243913, LOC104243932,
LOC104244065, LOC104244616, LOC104244940, LOC104244948, LOC104245213, LOC104245922, LOC104246024, LOC104246088, LOC104246147, LOC104246328, LOC104246610, LOC104246820, LOC104246871, LOC104246974, LOC104247092, LOC104247264, LOC104247293, LOC104247403, LOC104247529, LOC104247955, LOC104247975, LOC104247980, LOC104248027, LOC104248313, LOC104248613,
LOC104248809, LOC104248813, LOC104248937, LOC104249307, LOC104249320, LOC104249376, LOC104249427, LOC104249472, LOC104249521, LOC104249889, LOC104249980, LOC104250136, rps8, TRNAE-UUC, TRNAF-GAA, TRNAN-GUU, TRNAT-AGU, TRNAV-AAC
